Organism: Phocoena sinus. Proteins placed by automatic annotation (unreviewed entries).

Other members. Genes: PHKB (A0A8C9C0Y4), PHKA1 (A0A8C9CQA6), PHKA2 (A0A8C9CY00)

Pathway: glycogen metabolism (glycan biosynthesis) in Phocoena sinus.
